Organism: Mesorhizobium atlanticum. Proteins placed by automatic annotation (unreviewed entries).

Other members. Genes: lspA (DPM35_05645, A0A330GUB6)

Pathway: lipoprotein biosynthesis (signal peptide cleavage) (protein modification) in Mesorhizobium atlanticum.
